MapMan bin: Coenzyme metabolism > iron-sulfur cluster assembly machinery > plastidial SUF system > transfer phase > assembly factor (COG0354p/IBA57.2)
Species: Glycine max
Database: MapMan bin assignment (MapMan store resource 533)
Identifier: 7.11.1.2.4
Parent bin: Coenzyme metabolism > iron-sulfur cluster assembly machinery > plastidial SUF system > transfer phase

Genes assigned to this bin (1):
- LOC100814706 (putative transferase At1g60990, chloroplastic)
